Organism: Thermosulfurimonas dismutans. Proteins placed by automatic annotation (unreviewed entries).

Member: starch synthase (EC 2.4.1.21). Genes: glgA (TDIS_1741, A0A179D218)
  [(1->4)-alpha-D-glucosyl](n) + ADP-alpha-D-glucose = [(1->4)-alpha-D-glucosyl](n+1) + ADP + H(+) [RHEA:18189]
Other members. Genes: glgB (TDIS_1740, A0A179D215)

Pathway: glycogen biosynthesis (glycan biosynthesis) in Thermosulfurimonas dismutans.
